# Terpenoid backbone biosynthesis - Microlunatus phosphovorus
KEGG pathway mph00900
Organism: Microlunatus phosphovorus (Prokaryotes > Bacteria > Actinomycetota > Microlunatus)
The steps and any description are KEGG's general ones. This genome's genes are matched to them by orthology.
Class: Metabolism > Metabolism of terpenoids and polyketides

Terpenoids, also known as isoprenoids, are a large class of natural products consisting of isoprene (C5) units. There are two biosynthetic pathways, the mevalonate pathway and the non-mevalonate pathway or the MEP/DOXP pathway, for the terpenoid building blocks: isopentenyl diphosphate (IPP) and dimethylallyl diphosphate (DMAPP). The action of prenyltransferases then generates higher-order building blocks: geranyl diphosphate (GPP), farsenyl diphosphate (FPP), and geranylgeranyl diphosphate (GGPP), which are the precursors of monoterpenoids (C10), sesquiterpenoids (C15), and diterpenoids (C20), respectively. Condensation of these building blocks gives rise to the precursors of sterols (C30) and carotenoids (C40). The MEP/DOXP pathway is absent in higher animals and fungi, but in green plants the MEP/DOXP and mevalonate pathways co-exist in separate cellular compartments. The MEP/DOXP pathway, operating in the plastids, is responsible for the formation of essential oil monoterpenes and linalyl acetate, some sesquiterpenes, diterpenes, and carotenoids and phytol. The mevalonate pathway, operating in the cytosol, gives rise to triterpenes, sterols, and most sesquiterpenes.

[C5 isoprenoid biosynthesis, non-mevalonate pathway (module M00096, partly present)]
1. D-Glyceraldehyde 3-phosphate + Pyruvate <=> 1-Deoxy-D-xylulose 5-phosphate. Pyruvate + D-Glyceraldehyde 3-phosphate <=> 1-Deoxy-D-xylulose 5-phosphate + CO2 (R05636, EC 2.2.1.7). Catalysed by 1-deoxy-D-xylulose-5-phosphate synthase: dxs (MLP_23030).
2. 1-Deoxy-D-xylulose 5-phosphate => 2-C-Methyl-D-erythritol 4-phosphate. 2-C-Methyl-D-erythritol 4-phosphate + NADP+ <=> 1-Deoxy-D-xylulose 5-phosphate + NADPH + H+ (R05688, EC 1.1.1.267). Catalysed by 1-deoxy-D-xylulose-5-phosphate reductoisomerase: dxr (MLP_15330).
3. 2-C-Methyl-D-erythritol 4-phosphate => 4-(Cytidine 5'-diphospho)-2-C-methyl-D-erythritol. Reaction R05633. No gene is listed for this step.
4. 4-(Cytidine 5'-diphospho)-2-C-methyl-D-erythritol => 2-Phospho-4-(cytidine 5'-diphospho)-2-C-methyl-D-erythritol. 4-(Cytidine 5'-diphospho)-2-C-methyl-D-erythritol + ATP <=> 2-Phospho-4-(cytidine 5'-diphospho)-2-C-methyl-D-erythritol + ADP (R05634, EC 2.7.1.148). Catalysed by 4-diphosphocytidyl-2-C-methyl-D-erythritol kinase: ispE (MLP_45080).
5. 2-Phospho-4-(cytidine 5'-diphospho)-2-C-methyl-D-erythritol => 2-C-Methyl-D-erythritol 2,4-cyclodiphosphate. 2-Phospho-4-(cytidine 5'-diphospho)-2-C-methyl-D-erythritol <=> 2-C-Methyl-D-erythritol 2,4-cyclodiphosphate + CMP (R05637, EC 4.6.1.12). Catalysed by 2-C-methyl-D-erythritol 2,4-cyclodiphosphate synthase: ispF (MLP_49340), ispF (MLP_47310).
6. 2-C-Methyl-D-erythritol 2,4-cyclodiphosphate => 1-Hydroxy-2-methyl-2-butenyl 4-diphosphate. 2-C-Methyl-D-erythritol 2,4-cyclodiphosphate + 2 Reduced ferredoxin <=> 1-Hydroxy-2-methyl-2-butenyl 4-diphosphate + H2O + 2 Oxidized ferredoxin (R08689, EC 1.17.7.1). Catalysed by (E)-4-hydroxy-3-methylbut-2-enyl-diphosphate synthase: ispG (MLP_15570). Alternatively: 1-Hydroxy-2-methyl-2-butenyl 4-diphosphate + H2O + Oxidized flavodoxin <=> 2-C-Methyl-D-erythritol 2,4-cyclodiphosphate + Reduced flavodoxin (R10859, EC 1.17.7.3). Catalysed by (E)-4-hydroxy-3-methylbut-2-enyl-diphosphate synthase: ispG.
7. 1-Hydroxy-2-methyl-2-butenyl 4-diphosphate => Isopentenyl diphosphate. 1-Hydroxy-2-methyl-2-butenyl 4-diphosphate + 2 Reduced ferredoxin + 2 H+ <=> Isopentenyl diphosphate + 2 Oxidized ferredoxin + H2O (R05884, EC 1.17.7.4). Catalysed by 4-hydroxy-3-methylbut-2-en-1-yl diphosphate reductase: ispH (MLP_43640).
8. Isopentenyl diphosphate <=> Dimethylallyl diphosphate. Reaction R01123. No gene is listed for this step.

[C10-C20 isoprenoid biosynthesis, bacteria (module M00364, partly present)]
1. Dimethylallyl diphosphate + Isopentenyl diphosphate => Geranyl diphosphate. Dimethylallyl diphosphate + Isopentenyl diphosphate <=> Diphosphate + Geranyl diphosphate (R01658, EC 2.5.1.1). Catalysed by geranylgeranyl diphosphate synthase, type I: MLP_41490, MLP_17750; geranylgeranyl diphosphate synthase, type II: MLP_51040.
2. Geranyl diphosphate + Isopentenyl diphosphate => trans,trans-Farnesyl diphosphate. Geranyl diphosphate + Isopentenyl diphosphate <=> Diphosphate + trans,trans-Farnesyl diphosphate (R02003, EC 2.5.1.10). Catalysed by geranylgeranyl diphosphate synthase, type I: MLP_41490, MLP_17750; geranylgeranyl diphosphate synthase, type II: MLP_51040.
3. trans,trans-Farnesyl diphosphate + Isopentenyl diphosphate => Geranylgeranyl diphosphate. trans,trans-Farnesyl diphosphate + Isopentenyl diphosphate <=> Diphosphate + Geranylgeranyl diphosphate (R02061, EC 2.5.1.29). Catalysed by geranylgeranyl diphosphate synthase, type I: MLP_41490, MLP_17750; geranylgeranyl diphosphate synthase, type II: MLP_51040.

[Further reactions]
Acetyl-CoA <=> Acetoacetyl-CoA. 2 Acetyl-CoA <=> CoA + Acetoacetyl-CoA (R00238, EC 2.3.1.9). Catalysed by acetyl-CoA C-acetyltransferase: MLP_29370, fadA (MLP_29950), MLP_37050.
Geranyl diphosphate + Isopentenyl diphosphate => 2-cis,6-trans-Farnesyl diphosphate. Geranyl diphosphate + Isopentenyl diphosphate <=> 2-cis,6-trans-Farnesyl diphosphate + Diphosphate (R08528, EC 2.5.1.68). Catalysed by short-chain Z-isoprenyl diphosphate synthase: MLP_43780.
1-Hydroxy-2-methyl-2-butenyl 4-diphosphate => Dimethylallyl diphosphate. Dimethylallyl diphosphate + 2 Oxidized ferredoxin + H2O <=> 1-Hydroxy-2-methyl-2-butenyl 4-diphosphate + 2 Reduced ferredoxin + 2 H+ (R08210, EC 1.17.7.4). Catalysed by 4-hydroxy-3-methylbut-2-en-1-yl diphosphate reductase: ispH.

[Compounds on the reference map, across all species]
Pyruvate; Acetyl-CoA; D-Glyceraldehyde 3-phosphate; Isopentenyl diphosphate; Dimethylallyl diphosphate; Acetoacetyl-CoA; Geranyl diphosphate; Geranylgeranyl diphosphate; (S)-3-Hydroxy-3-methylglutaryl-CoA; (R)-Mevalonate; trans,trans-Farnesyl diphosphate; (R)-5-Phosphomevalonate; (2E,6E)-Farnesol; (R)-5-Diphosphomevalonate; all-trans-Hexaprenyl diphosphate; cis-1,4-Polyisoprene; 2-trans,6-trans-Farnesal; all-trans-Nonaprenyl diphosphate; all-trans-Octaprenyl diphosphate; all-trans-Heptaprenyl diphosphate; Protein C-terminal S-farnesyl-L-cysteine; di-trans,poly-cis-Undecaprenyl diphosphate; Protein C-terminal S-farnesyl-L-cysteine methyl ester; Phytyl diphosphate; ditrans,polycis-Polyprenyl diphosphate; Polyprenol; 2-C-Methyl-D-erythritol 4-phosphate; 4-(Cytidine 5'-diphospho)-2-C-methyl-D-erythritol; 2-Phospho-4-(cytidine 5'-diphospho)-2-C-methyl-D-erythritol; 1-Deoxy-D-xylulose 5-phosphate; 2-C-Methyl-D-erythritol 2,4-cyclodiphosphate; 1-Hydroxy-2-methyl-2-butenyl 4-diphosphate; Isoprene; 2-cis,6-trans-Farnesyl diphosphate; all-trans-Decaprenyl diphosphate; trans,octacis-Decaprenyl diphosphate; Farnesylcysteine; 2-cis,6-cis-Farnesyl diphosphate; tritrans,heptacis-Undecaprenyl diphosphate; trans,polycis-Polyprenyl diphosphate; S-Farnesyl protein; trans,trans-Farnesyl phosphate; Isopentenyl phosphate; (R)-Mevalonate 3-phosphate; (R)-Mevalonate 3,5-bisphosphate; trans-Anhydromevalonate 5-phosphate

[Related pathways]
Glycolysis / Gluconeogenesis; Ubiquinone and other terpenoid-quinone biosynthesis; Cysteine and methionine metabolism; Carotenoid biosynthesis
